One subsystem of 9823 (GEMsforTrophicLevels), a genome-scale metabolic model of Sus scrofa: 4 reactions and 2 genes.

1. Pantothenate Kinase, Mitochondrial, EC 2.7.1.33
   ATP + pantothenate => ADP + H+ + D-4-phosphopantothenate  (mitochondria)
   Genes: PANK2
   Evidence: PMID 11479594, 11923312, 12554685

2. Pyrophasphatase (Dephospho Coenzyme A, Extracellular), EC 3.6.1.9
   H2O + dephospho-CoA => AMP + 2 H+ + phosphopantetheine  (extracellular)

3. Phosphatase, Extracellular, EC 3.1.3.-
   H2O + phosphopantetheine => Pi + pantetheine  (extracellular)

4. Phosphopantothenate-Cysteine Ligase, EC 3.1.3.4
   ATP + cysteine + D-4-phosphopantothenate => (R)-4-phosphopantothenoyl-cysteine + AMP + H+ + PPi  (cytosol)
   Genes: ENSSSCG00000003966

Genes: PANK2, ENSSSCG00000003966

Subsystem: CoA synthesis